Organism: Streptococcus canis. Proteins placed by automatic annotation (unreviewed entries).

Sub-pathway: IMP from hypoxanthine
Step 1 of 1: hypoxanthine phosphoribosyltransferase (EC 2.4.2.8). Genes: hpt (FMV2238Y02_23240, A0A2D4DQK4)
  GMP + diphosphate = guanine + 5-phospho-alpha-D-ribose 1-diphosphate [RHEA:25424]
  IMP + diphosphate = hypoxanthine + 5-phospho-alpha-D-ribose 1-diphosphate [RHEA:17973]

Pathway: IMP biosynthesis via salvage pathway (purine metabolism) in Streptococcus canis.
